DNA damage response > nonhomologous end-joining (NHEJ) repair > Ku70-Ku80 helicase complex > component KU70
Trochodendron aralioides, MapMan bin assignment (PLAZA 5.0)

Identifier: 14.4.1.1
Parent bin: DNA damage response > nonhomologous end-joining (NHEJ) repair > Ku70-Ku80 helicase complex

Genes assigned to this bin (1):
- TAR365G1167
